Glycogen biosynthesis in Fusarium denticulatum

Class: Glycan biosynthesis. Proteins placed by automatic annotation (unreviewed entries).

Member: glycogen(starch) synthase (EC 2.4.1.11). Genes: FDENT_6550 (A0A8H5UEP7)
  [(1->4)-alpha-D-glucosyl](n) + UDP-alpha-D-glucose = [(1->4)-alpha-D-glucosyl](n+1) + UDP + H(+) [RHEA:18549]
Other members. Genes: FDENT_1301 (A0A8H5XIR1)
